MapMan bin: Protein modification > phosphorylation > TKL protein kinase superfamily > protein kinase (LRK10-1-like)
Species: Zostera marina
Database: MapMan bin assignment (PLAZA 5.0)
Identifier: 18.4.1.20
Parent bin: Protein modification > phosphorylation > TKL protein kinase superfamily

Genes assigned to this bin (4):
- Zosma01g11710
- Zosma04g20820
- Zosma06g00710
- Zosma03g01180
